Organism: Shimazuella alba. Proteins placed by automatic annotation (unreviewed entries).

Sub-pathway: L-valine from pyruvate
Step 1 of 4: acetolactate synthase (EC 2.2.1.6). Genes: ilvN (GSM42_17085, A0A6I4VUB2), ilvB (GSM42_17080, A0A6I4VY30)
  2 pyruvate + H(+) = (2S)-2-acetolactate + CO2 [RHEA:25249]
Step 2 of 4: ketol-acid reductoisomerase (NADP(+)) (EC 1.1.1.86); ketol-acid reductoisomerase [NAD(P)(+)] (EC 1.1.1.383). Genes: ilvC (GSM42_17090, A0A6I4VZM1)
  (2R)-2,3-dihydroxy-3-methylbutanoate + NADP(+) = (2S)-2-acetolactate + NADPH + H(+) [RHEA:22068]
  (2R,3R)-2,3-dihydroxy-3-methylpentanoate + NADP(+) = (S)-2-ethyl-2-hydroxy-3-oxobutanoate + NADPH + H(+) [RHEA:13493]
Step 3 of 4: dihydroxy-acid dehydratase (EC 4.2.1.9). Genes: ilvD (GSM42_17050, A0A6I4W505)
  (2R,3R)-2,3-dihydroxy-3-methylpentanoate = (S)-3-methyl-2-oxopentanoate + H2O [RHEA:27694]
  (2R)-2,3-dihydroxy-3-methylbutanoate = 3-methyl-2-oxobutanoate + H2O [RHEA:24809]
Step 4 of 4: branched-chain-amino-acid transaminase (EC 2.6.1.42). Genes: ilvE (GSM42_15255, A0A6I4VTG5)
  L-isoleucine + 2-oxoglutarate = (S)-3-methyl-2-oxopentanoate + L-glutamate [RHEA:24801]
  L-leucine + 2-oxoglutarate = 4-methyl-2-oxopentanoate + L-glutamate [RHEA:18321]
  L-valine + 2-oxoglutarate = 3-methyl-2-oxobutanoate + L-glutamate [RHEA:24813]

Pathway: L-valine biosynthesis (amino-acid biosynthesis) in Shimazuella alba.
